# Glycolysis / Gluconeogenesis - Labrus mixtus (cuckoo wrasse)
KEGG pathway lmix00010
Organism: Labrus mixtus (cuckoo wrasse) (Eukaryotes > Animals > Fishes > other Teleostei)
The steps and any description are KEGG's general ones. This genome's genes are matched to them by orthology.
Class: Metabolism > Carbohydrate metabolism

Glycolysis (Embden-Meyerhof pathway), glucose => pyruvate (module M00001, complete in this genome):
1. alpha-D-Glucose => alpha-D-Glucose 6-phosphate. ATP + alpha-D-Glucose <=> ADP + alpha-D-Glucose 6-phosphate (R01786, EC 2.7.1.1, 2.7.1.2). Catalysed by hexokinase: hk2 (132973718), hkdc1 (132975344), 132975351, 132982995, 132988619; glucokinase: gck (132974478). Alternatively: alpha-D-Glucose + ADP <=> alpha-D-Glucose 6-phosphate + AMP (R09085, EC 2.7.1.147). Catalysed by ADP-dependent glucokinase: adpgk (132972831), adpgk2 (132976701).
2. alpha-D-Glucose 6-phosphate <=> D-Fructose 6-phosphate (R13199, EC 5.3.1.9). Catalysed by glucose-6-phosphate isomerase: gpia (132973028), gpib (132977481).
3. D-Fructose 6-phosphate => D-Fructose 1,6-bisphosphate. ATP + D-Fructose 6-phosphate <=> ADP + D-Fructose 1,6-bisphosphate (R00756, EC 2.7.1.11). Catalysed by 6-phosphofructokinase 1: pfkmb (132977781), 132978373, pfkla (132987308), pfkma (132990260), pfkpa (132994540).
4. D-Fructose 1,6-bisphosphate <=> Glycerone phosphate + D-Glyceraldehyde 3-phosphate (R01068, EC 4.1.2.13). Catalysed by fructose-bisphosphate aldolase, class I: aldoab (132955480), aldoca (132980472), aldob (132981842), aldocb (132987902).
5. Glycerone phosphate <=> D-Glyceraldehyde 3-phosphate. D-Glyceraldehyde 3-phosphate <=> Glycerone phosphate (R01015, EC 5.3.1.1). Catalysed by triosephosphate isomerase (TIM): tpi1b (132983079), 132991109.
6. D-Glyceraldehyde 3-phosphate <=> 3-Phospho-D-glyceroyl phosphate. D-Glyceraldehyde 3-phosphate + Orthophosphate + NAD+ <=> 3-Phospho-D-glyceroyl phosphate + NADH + H+ (R01061, EC 1.2.1.12). Catalysed by glyceraldehyde 3-phosphate dehydrogenase (phosphorylating): gapdh (132983066), 132991099; glyceraldehyde-3-phosphate dehydrogenase (phosphorylating), spermatogenic: gapdhs (132984310).
7. 3-Phospho-D-glyceroyl phosphate <=> 3-Phospho-D-glycerate. ATP + 3-Phospho-D-glycerate <=> ADP + 3-Phospho-D-glyceroyl phosphate (R01512, EC 2.7.2.3). Catalysed by phosphoglycerate kinase: pgk1 (132988855).
8. 3-Phospho-D-glycerate <=> 2-Phospho-D-glycerate. 2-Phospho-D-glycerate <=> 3-Phospho-D-glycerate (R01518, EC 5.4.2.11). Catalysed by 2,3-bisphosphoglycerate-dependent phosphoglycerate mutase: 132975313, pgam1b (132983490), pgam2 (132991958); bisphosphoglycerate/phosphoglycerate mutase: bpgm (132972730).
9. 2-Phospho-D-glycerate <=> Phosphoenolpyruvate. 2-Phospho-D-glycerate <=> Phosphoenolpyruvate + H2O (R00658, EC 4.2.1.11). Catalysed by enolase 1/2/3: eno3 (132958108), eno1b (132977922), 132983057, eno1a (132989330), 132991104.
10. Phosphoenolpyruvate => Pyruvate. ATP + Pyruvate <=> ADP + Phosphoenolpyruvate (R00200, EC 2.7.1.40). Catalysed by pyruvate kinase: pkmb (132972652), pkma (132974998), pklr (132983891).

Gluconeogenesis, oxaloacetate => fructose-6P (module M00003, complete in this genome):
1. Oxaloacetate => Phosphoenolpyruvate. GTP + Oxaloacetate <=> GDP + Phosphoenolpyruvate + CO2 (R00431, EC 4.1.1.32). Catalysed by phosphoenolpyruvate carboxykinase (GTP): pck1 (132977275), pck2 (132993953). Alternatively: ITP + Oxaloacetate <=> IDP + Phosphoenolpyruvate + CO2 (R00726, EC 4.1.1.32). Catalysed by phosphoenolpyruvate carboxykinase (GTP): pck1, pck2.
2. Phosphoenolpyruvate <=> 2-Phospho-D-glycerate. Reaction R00658 (eno3, eno1b, 132983057, eno1a, 132991104), as in step 9 of module M00001.
3. 2-Phospho-D-glycerate <=> 3-Phospho-D-glycerate. Reaction R01518 (132975313, pgam1b, pgam2, bpgm), as in step 8 of module M00001.
4. 3-Phospho-D-glycerate <=> 3-Phospho-D-glyceroyl phosphate. Reaction R01512 (pgk1), as in step 7 of module M00001.
5. 3-Phospho-D-glyceroyl phosphate <=> D-Glyceraldehyde 3-phosphate. Reaction R01061 (gapdh, 132991099, gapdhs), as in step 6 of module M00001.
6. D-Glyceraldehyde 3-phosphate <=> Glycerone phosphate. Reaction R01015 (tpi1b, 132991109), as in step 5 of module M00001.
7. Glycerone phosphate + D-Glyceraldehyde 3-phosphate <=> D-Fructose 1,6-bisphosphate. Reaction R01068 (aldoab, aldoca, aldob, aldocb), as in step 4 of module M00001.
8. D-Fructose 1,6-bisphosphate => D-Fructose 6-phosphate. D-Fructose 1,6-bisphosphate + H2O <=> D-Fructose 6-phosphate + Orthophosphate (R00762, EC 3.1.3.11). Catalysed by fructose-1,6-bisphosphatase I: fbp1a (132974320), fbp2 (132974321), fbp1b (132991820).

Pyruvate oxidation, pyruvate => acetyl-CoA (module M00307, complete in this genome):
1. Pyruvate + Thiamin diphosphate => 2-(alpha-Hydroxyethyl)thiamine diphosphate. Pyruvate + Thiamin diphosphate <=> 2-(alpha-Hydroxyethyl)thiamine diphosphate + CO2 (R00014, EC 1.2.4.1). Catalysed by pyruvate dehydrogenase E1 component subunit alpha: pdha1a (132987841), pdha1b (132994041); pyruvate dehydrogenase E1 component subunit beta: pdhb (132976983).
2. 2-(alpha-Hydroxyethyl)thiamine diphosphate + Enzyme N6-(lipoyl)lysine <=> [Dihydrolipoyllysine-residue acetyltransferase] S-acetyldihydrolipoyllysine + Thiamin diphosphate (R03270, EC 1.2.4.1). Catalysed by pyruvate dehydrogenase E1 component subunit alpha: pdha1a, pdha1b; pyruvate dehydrogenase E1 component subunit beta: pdhb.
3. [Dihydrolipoyllysine-residue acetyltransferase] S-acetyldihydrolipoyllysine <=> Acetyl-CoA + Enzyme N6-(dihydrolipoyl)lysine. Acetyl-CoA + Enzyme N6-(dihydrolipoyl)lysine <=> CoA + [Dihydrolipoyllysine-residue acetyltransferase] S-acetyldihydrolipoyllysine (R02569, EC 2.3.1.12). Catalysed by pyruvate dehydrogenase E2 component (dihydrolipoyllysine-residue acetyltransferase): dlat (132987874).
- Alternative to steps 1-3: Pyruvate => Acetyl-CoA. Pyruvate + CoA + NAD+ <=> Acetyl-CoA + CO2 + NADH + H+ (R00209, EC 1.2.1.104). Catalysed by pyruvate dehydrogenase E1 component subunit alpha: pdha1a, pdha1b; pyruvate dehydrogenase E1 component subunit beta: pdhb; dihydrolipoyl dehydrogenase: dldh (132973550); pyruvate dehydrogenase E2 component (dihydrolipoyllysine-residue acetyltransferase): dlat.
4. Enzyme N6-(dihydrolipoyl)lysine <=> Enzyme N6-(lipoyl)lysine. Enzyme N6-(dihydrolipoyl)lysine + NAD+ <=> Enzyme N6-(lipoyl)lysine + NADH + H+ (R07618, EC 1.8.1.4). Catalysed by dihydrolipoyl dehydrogenase: dldh.

Further reactions:
- alpha-D-Glucose <=> beta-D-Glucose (R01602, EC 5.1.3.3). Catalysed by aldose 1-epimerase: galm (132975768).
- beta-D-Glucose => beta-D-Glucose 6-phosphate. ATP + beta-D-Glucose <=> ADP + beta-D-Glucose 6-phosphate (R01600, EC 2.7.1.1, 2.7.1.2). Catalysed by hexokinase: hk2, hkdc1, 132975351, 132982995, 132988619; glucokinase: gck.
- beta-D-Glucose <=> beta-D-Glucose 6-phosphate. beta-D-Glucose + ADP <=> beta-D-Glucose 6-phosphate + AMP (R09086, EC 2.7.1.147). Catalysed by ADP-dependent glucokinase: adpgk, adpgk2.
- alpha-D-Glucose 6-phosphate => alpha-D-Glucose. alpha-D-Glucose 6-phosphate + H2O <=> alpha-D-Glucose + Orthophosphate (R01788, EC 3.1.3.9). Catalysed by glucose-6-phosphatase: g6pc1a.2 (132955330), g6pc1a.1 (132955590), g6pc3 (132955745), 132987373.
- alpha-D-Glucose 6-phosphate <=> beta-D-Glucose 6-phosphate (R02739, EC 5.3.1.9). Catalysed by glucose-6-phosphate isomerase: gpia, gpib.
- alpha-D-Glucose 6-phosphate <=> beta-D-Fructose 6-phosphate (R02740, EC 5.3.1.9). Catalysed by glucose-6-phosphate isomerase: gpia, gpib.
- 3-Phospho-D-glyceroyl phosphate <=> 2,3-Bisphospho-D-glycerate (R01662, EC 5.4.2.4). Catalysed by bisphosphoglycerate/phosphoglycerate mutase: bpgm.
- 2,3-Bisphospho-D-glycerate <=> 3-Phospho-D-glycerate. 2,3-Bisphospho-D-glycerate + Protein histidine <=> 3-Phospho-D-glycerate + Protein N(tau)-phospho-L-histidine (R01516, EC 5.4.2.11). Catalysed by bisphosphoglycerate/phosphoglycerate mutase: bpgm.
- 2,3-Bisphospho-D-glycerate => 2-Phospho-D-glycerate. 2,3-Bisphospho-D-glycerate + H2O <=> 2-Phospho-D-glycerate + Orthophosphate (R09532, EC 3.1.3.80). Catalysed by multiple inositol-polyphosphate phosphatase / 2,3-bisphosphoglycerate 3-phosphatase: minpp1b (132955816), 132975388, 132975389.
- Acetate => Acetyl-CoA. ATP + Acetate + CoA <=> AMP + Diphosphate + Acetyl-CoA (R00235, EC 6.2.1.1). Catalysed by acetyl-CoA synthetase: acss1 (132975725), acss2l (132979412), 132985020, 132990183.
- Acetaldehyde <=> Acetate. Acetaldehyde + NAD+ + H2O <=> Acetate + NADH + H+ (R00710, EC 1.2.1.3). Catalysed by aldehyde dehydrogenase (NAD+): 132980126, 132980127, 132983287, aldh3a2b (132988112), aldh16a1 (132995406); aldehyde dehydrogenase family 9 member A1: aldh9a1a.1 (132958227), aldh9a1b (132978883); aldehyde dehydrogenase family 7 member A1: aldh7a1 (132964224).
- Acetaldehyde <=> Acetate. Acetaldehyde + NADP+ + H2O <=> Acetate + NADPH + H+ (R00711, EC 1.2.1.5). Catalysed by aldehyde dehydrogenase (NAD(P)+): aldh3b1 (132954005), aldh3b4 (132974980).
- (S)-Lactate <=> Pyruvate. (S)-Lactate + NAD+ <=> Pyruvate + NADH + H+ (R00703, EC 1.1.1.27). Catalysed by L-lactate dehydrogenase: ldhba (132956480), ldhbb (132972718), ldha (132973214).
- Ethanol <=> Acetaldehyde. Ethanol + NADP+ <=> Acetaldehyde + NADPH + H+ (R00746, EC 1.1.1.2). Catalysed by alcohol dehydrogenase (NADP+): akr1a1b (132958384), akr1a1a (132974188).
- Ethanol <=> Acetaldehyde. Ethanol + NAD+ <=> Acetaldehyde + NADH + H+ (R00754, EC 1.1.1.1). Catalysed by S-(hydroxymethyl)glutathione dehydrogenase / alcohol dehydrogenase: 132981642, adh5 (132981643), 132992950, 132993701, 132993702.
- D-Glucose 1-phosphate <=> alpha-D-Glucose 6-phosphate (R00959, EC 5.4.2.2). Catalysed by phosphoglucomutase: pgm1 (132969684), 132978899; phosphoglucomutase / phosphopentomutase: pgm2 (132995121).

Modules complete in this genome:
- Glycolysis, core module involving three-carbon compounds (M00002)
- Gluconeogenesis, oxaloacetate => fructose-6P (M00003)
- Glycolysis (Embden-Meyerhof pathway), glucose => pyruvate (M00001)
- Pyruvate oxidation, pyruvate => acetyl-CoA (M00307)
